Organism: Pseudonocardia cypriaca. Proteins placed by automatic annotation (unreviewed entries).

Sub-pathway: (S)-allantoin from urate
Step 1 of 3: factor independent urate hydroxylase (EC 1.7.3.3). Genes: FB388_3347 (A0A543GIR2)
  urate + O2 + H2O = 5-hydroxyisourate + H2O2 [RHEA:21368]

Not placed at a step:
Other members. Genes: FB388_3350 (A0A543GIP7)

Pathway: urate degradation (purine metabolism) in Pseudonocardia cypriaca.
